A KEGG organism pathway
Organism: Pecten maximus (king scallop) (Eukaryotes > Animals > other Protostomes > Mollusks)
Genes are placed on KEGG's reference pathway by orthology. The organism may not use every step.

[Reaction sequence 1]
(1) Propanoyl-CoA => (S)-Methylmalonyl-CoA. ATP + Propanoyl-CoA + HCO3- <=> ADP + Orthophosphate + (S)-Methylmalonyl-CoA (R01859, EC 6.4.1.3). Catalysed by propionyl-CoA carboxylase alpha subunit: 117342133; propionyl-CoA carboxylase beta subunit: 117341944.
(2) (S)-Methylmalonyl-CoA => (R)-Methylmalonyl-CoA. (R)-Methylmalonyl-CoA <=> (S)-Methylmalonyl-CoA (R02765, EC 5.1.99.1). Catalysed by methylmalonyl-CoA/ethylmalonyl-CoA epimerase: 117319022, 117333859.
(3) (R)-Methylmalonyl-CoA <=> Succinyl-CoA (R00833, EC 5.4.99.2). Catalysed by methylmalonyl-CoA mutase: 117343768.

[Reaction sequence 2 (genes listed for only part of it)]
(1) D-Ribulose 1,5-bisphosphate => 2-Phosphoglycolate + 3-Phospho-D-glycerate. Reaction R03140. No gene is listed for this step.
(2) 2-Phosphoglycolate => Glycolate. 2-Phosphoglycolate + H2O <=> Glycolate + Orthophosphate (R01334, EC 3.1.3.18). Catalysed by phosphoglycolate phosphatase: 117328247, 117335922.
(3) Glycolate + Oxygen <=> Glyoxylate + Hydrogen peroxide. Reaction R00475. No gene is listed for this step.
(4) Hydrogen peroxide => Oxygen. 2 Hydrogen peroxide <=> Oxygen + 2 H2O (R00009, EC 1.11.1.6). Catalysed by catalase: 117327092, 117327094.
(5) From the product of step 3: Glyoxylate + L-Glutamate => 2-Oxoglutarate + Glycine. Glycine + 2-Oxoglutarate <=> Glyoxylate + L-Glutamate (R00372, EC 2.6.1.44). Catalysed by alanine-glyoxylate transaminase / (R)-3-amino-2-methylpropionate-pyruvate transaminase: 117337550; alanine-glyoxylate transaminase / serine-glyoxylate transaminase / serine-pyruvate transaminase: 117345164.
  Alternative to step 5: Glyoxylate => Glycine. L-Alanine + Glyoxylate <=> Pyruvate + Glycine (R00369, EC 2.6.1.44). Catalysed by alanine-glyoxylate transaminase / (R)-3-amino-2-methylpropionate-pyruvate transaminase: 117337550; alanine-glyoxylate transaminase / serine-glyoxylate transaminase / serine-pyruvate transaminase: 117345164.
(6) Glycine => L-Serine. Reaction R00945. No gene is listed for this step.
(7) L-Serine + Glyoxylate <=> Hydroxypyruvate + Glycine (R00588, EC 2.6.1.45). Catalysed by alanine-glyoxylate transaminase / serine-glyoxylate transaminase / serine-pyruvate transaminase: 117345164.
(8) Hydroxypyruvate => D-Glycerate. D-Glycerate + NAD+ <=> Hydroxypyruvate + NADH + H+ (R01388, EC 1.1.1.81). Catalysed by glyoxylate/hydroxypyruvate reductase: 117314815, 117314816, 117317850, 117329065, 117329126, 117329127. Alternatively: D-Glycerate + NADP+ <=> Hydroxypyruvate + NADPH + H+ (R01392, EC 1.1.1.79, 1.1.1.81). Catalysed by glyoxylate/hydroxypyruvate reductase: 117314815, 117314816, 117317850, 117329065, 117329126, 117329127.
(9) D-Glycerate => 3-Phospho-D-glycerate. Reaction R01514. No gene is listed for this step.
(10) From the product of step 7: Glycine => Ammonia. Glycine + Tetrahydrofolate + NAD+ <=> 5,10-Methylenetetrahydrofolate + Ammonia + CO2 + NADH + H+ (R01221, EC 1.4.1.27). Catalysed by glycine cleavage system P protein (glycine dehydrogenase): 117325273; dihydrolipoyl dehydrogenase: 117330595; glycine cleavage system T protein (aminomethyltransferase): 117330572; glycine cleavage system H protein: 117337330.

[Reaction sequence 3 (genes listed for only part of it)]
(1) Acetyl-CoA + Oxaloacetate <=> Citrate. Citrate + CoA <=> Acetyl-CoA + H2O + Oxaloacetate (R00351, EC 2.3.3.1). Catalysed by citrate synthase: 117343796.
(2) Citrate <=> cis-Aconitate. Citrate <=> cis-Aconitate + H2O (R01325, EC 4.2.1.3). Catalysed by aconitate hydratase: 117315377, 117321405, 117339275.
(3) cis-Aconitate <=> Isocitrate. Isocitrate <=> cis-Aconitate + H2O (R01900, EC 4.2.1.3). Catalysed by aconitate hydratase: 117315377, 117321405, 117339275.
(4) Isocitrate => Glyoxylate. Reaction R00479. No gene is listed for this step.
(5) Acetyl-CoA + Glyoxylate => (S)-Malate. Reaction R00472 or R00473 then R10612. No gene is listed for this step.
(6) (S)-Malate <=> Oxaloacetate. (S)-Malate + NAD+ <=> Oxaloacetate + NADH + H+ (R00342, EC 1.1.1.37). Catalysed by malate dehydrogenase: 117323963; malate dehydrogenase: 117332894.

[Further reactions]
  Acetyl-CoA => Acetoacetyl-CoA. 2 Acetyl-CoA <=> CoA + Acetoacetyl-CoA (R00238, EC 2.3.1.9). Catalysed by acetyl-CoA C-acetyltransferase: 117327269, 117328023.
  (2S)-Ethylmalonyl-CoA <=> (2R)-Ethylmalonyl-CoA (R09979, EC 5.1.99.1). Catalysed by methylmalonyl-CoA/ethylmalonyl-CoA epimerase: 117319022, 117333859.
  Glycolate <=> Glyoxylate. Glycolate + NADP+ <=> Glyoxylate + NADPH + H+ (R00465, EC 1.1.1.79). Catalysed by glyoxylate/hydroxypyruvate reductase: 117314815, 117314816, 117317850, 117329065, 117329126, 117329127.
  L-Glutamate => L-Glutamine. ATP + L-Glutamate + Ammonia <=> ADP + Orthophosphate + L-Glutamine (R00253, EC 6.3.1.2). Catalysed by glutamine synthetase: 117318113, 117318124, 117341677.
  D-Glycerate => 2-Phospho-D-glycerate. D-Glycerate + ATP <=> 2-Phospho-D-glycerate + ADP (R08572, EC 2.7.1.165). Catalysed by glycerate 2-kinase: 117331850.
  Acetate => Acetyl-CoA. ATP + Acetate + CoA <=> AMP + Diphosphate + Acetyl-CoA (R00235, EC 6.2.1.1). Catalysed by acetyl-CoA synthetase: 117322753, 117325731.
  4-Hydroxy-2-oxoglutarate <=> Pyruvate + Glyoxylate (R00470, EC 4.1.3.16). Catalysed by 4-hydroxy-2-oxoglutarate aldolase: 117339557.

Name of this pathway: Glyoxylate and dicarboxylate metabolism - Pecten maximus (king scallop)
KEGG pathway pmax00630
Class: Metabolism > Carbohydrate metabolism

[Modules complete in this genome]
  Propanoyl-CoA metabolism, propanoyl-CoA => succinyl-CoA (M00741)
  Glycine cleavage system (M00621)
